Amino acid metabolism > biosynthesis > shikimate family > tryptophan
Populus trichocarpa, MapMan bin assignment (PLAZA 5.0)

Identifier: 4.1.5.3
Parent bin: Amino acid metabolism > biosynthesis > shikimate family
Child terms with annotated genes: Amino acid metabolism > biosynthesis > shikimate family > tryptophan > anthranilate synthase heterodimer (4); Amino acid metabolism > biosynthesis > shikimate family > tryptophan > anthranilate phosphoribosyltransferase (1); Amino acid metabolism > biosynthesis > shikimate family > tryptophan > phosphoribosyanthranilate isomerase (3); Amino acid metabolism > biosynthesis > shikimate family > tryptophan > indole-3-glycerol phosphate synthase (1); Amino acid metabolism > biosynthesis > shikimate family > tryptophan > tryptophan synthase heterodimer (4)

Amino acid metabolism > biosynthesis > shikimate family > tryptophan > anthranilate synthase heterodimer (4):
LOC7459092, LOC7468572, LOC7471440, LOC7490333

Amino acid metabolism > biosynthesis > shikimate family > tryptophan > anthranilate phosphoribosyltransferase (1):
LOC7456898

Amino acid metabolism > biosynthesis > shikimate family > tryptophan > phosphoribosyanthranilate isomerase (3):
LOC7484915 LOC7494501 Potri.014G188400

Amino acid metabolism > biosynthesis > shikimate family > tryptophan > indole-3-glycerol phosphate synthase (1):
LOC7469338

Amino acid metabolism > biosynthesis > shikimate family > tryptophan > tryptophan synthase heterodimer (4):
LOC18095932, LOC7476880, LOC7472004, LOC7470939
